# Cationic antimicrobial peptide (CAMP) resistance - Streptomyces violaceusniger
KEGG pathway svl01503
Organism: Streptomyces violaceusniger (Prokaryotes > Bacteria > Actinomycetota > Streptomyces)
Genes are placed on KEGG's reference pathway by orthology. The organism may not use every step.
Class: Human Diseases > Drug resistance: antimicrobial

## Genes
* Strvi_7397: cell wall hydrolase/autolysin [K01448; EC 3.5.1.28]
* Strvi_0265: peptidyl-prolyl cis-trans isomerase cyclophilin type [K03767; EC 5.2.1.8]
